Organism: Altererythrobacter epoxidivorans CGMCC 1.7731, genome GCF_001281485.1 (Alphaproteobacteria); 10 of 12 orthologous groups of one pathway present.

- CpaA, Flp/Tad pilus assembly peptidase CpaA/TadV (COG4960): AMC99_RS07680 (WP_061924993.1, 161 aa), AMC99_RS09390 (WP_061925900.1, 163 aa)
- CpaB, Flp/Tad pilus assembly protein CpaB/RcpC (COG3745): AMC99_RS07625 (WP_061924964.1, 303 aa), AMC99_RS09395 (WP_061925903.1, 364 aa)
- CpaC, Flp/Tad pilus assembly secretin CpaC/RcpA (COG4964): AMC99_RS07630 (WP_232301350.1, 490 aa), AMC99_RS09400 (WP_061927888.1, 543 aa)
- CpaE, Flp/Tad pilus assembly ATPase CpaE/TadZ, contains N-terminal REC/TadZ_N domain (COG4963): AMC99_RS07655 (WP_198143497.1, 382 aa), AMC99_RS09410 (WP_061925909.1, 428 aa)
- CpaF, Flp/Tad pilus assembly ATPase CpaF/TadA (COG4962): AMC99_RS07660 (WP_061924982.1, 463 aa), AMC99_RS08465 (WP_061925404.1, 512 aa)
- Flp, Flp/Tad pilus pilin protein Flp (COG3847): AMC99_RS04555 (WP_061923392.1, 59 aa), AMC99_RS04560 (WP_061923396.1, 62 aa), AMC99_RS06655 (WP_061924460.1, 57 aa), AMC99_RS06660 (WP_061924463.1, 64 aa)
- TadB, Flp/Tad pilus assembly platform protein TadB (COG4965): AMC99_RS07665 (WP_061924985.1, 333 aa), AMC99_RS09415 (WP_061925912.1, 323 aa)
- TadC, Flp/Tad pilus assembly platform protein TadC (COG2064): AMC99_RS07670 (WP_061924988.1, 324 aa), AMC99_RS09420 (WP_061925915.1, 335 aa)
- TadD, Flp/Tad pilus assembly pilotin TadD, contains TPR repeats (COG5010): AMC99_RS09070 (WP_061925735.1, 573 aa)
- TadE, Flp/Tad pilus assembly protein TadE/TadG (TadG includes C-terminal von Willebrand factor A (vWFA) domain) (COG4961): AMC99_RS04055 (WP_061923105.1, 507 aa), AMC99_RS04060 (WP_061923108.1, 209 aa), AMC99_RS04065 (WP_061923111.1, 211 aa), AMC99_RS05525 (WP_061923874.1, 154 aa), AMC99_RS05865 (WP_061924044.1, 427 aa), AMC99_RS05870 (WP_061924047.1, 152 aa), AMC99_RS05875 (WP_061924049.1, 156 aa), AMC99_RS07640 (WP_061924971.1, 553 aa), AMC99_RS07645 (WP_157058278.1, 166 aa), AMC99_RS07705 (WP_061925007.1, 424 aa), AMC99_RS07715 (WP_061925012.1, 131 aa)
Not found in this genome: RcpB (COG6008), TadF (COG6007)

Pathway or system: Flp/Tad pili.
